# Sobic.003G296300 targets

Organism: Sorghum bicolor
Source: PlantRegMap
Method: promoter motif matches that lie in conserved elements or pass the FunTFBS conservation filter

Targets with a functional binding site (FunTFBS) (21):
Sobic.001G055400, Sobic.001G101600, Sobic.001G119500, Sobic.001G343601, Sobic.001G358700, Sobic.001G421100, Sobic.002G287400, Sobic.003G313700, Sobic.003G342900, Sobic.004G058500, Sobic.004G101300, Sobic.004G174100, Sobic.004G342200, Sobic.005G035900, Sobic.005G226100, Sobic.006G106800, Sobic.008G034900, Sobic.008G035800, Sobic.009G035900, Sobic.009G055400, Sobic.009G190500

Targets with a motif in a conserved element (36):
Sobic.001G100200, Sobic.001G119400, Sobic.001G142900, Sobic.001G182700, Sobic.001G313800, Sobic.001G341600, Sobic.001G353000, Sobic.001G382900, Sobic.001G420700, Sobic.002G068000, Sobic.002G115400, Sobic.003G036650, Sobic.003G060100, Sobic.003G075000, Sobic.003G125000, Sobic.003G319400, Sobic.003G334000, Sobic.003G358150, Sobic.004G101800, Sobic.004G192450, Sobic.004G228850, Sobic.004G313900, Sobic.006G030800, Sobic.006G148500, Sobic.006G211300,
Sobic.006G230100, Sobic.006G259501, Sobic.007G021800, Sobic.007G131300, Sobic.008G055900, Sobic.009G150600, Sobic.009G177800, Sobic.009G179200, Sobic.009G203500, Sobic.009G205400, Sobic.009G241700
